Organism: Monilinia fructicola. Proteins placed by automatic annotation (unreviewed entries).

Sub-pathway: protein N(6)-(lipoyl)lysine from octanoyl-[acyl-carrier-protein]
Step 2 of 2: lipoyl synthase (EC 2.8.1.8). Genes: EYC84_010554 (A0A5M9JA93)
  [[Fe-S] cluster scaffold protein carrying a second [4Fe-4S](2+) cluster] + N(6)-octanoyl-L-lysyl-[protein] + 2 oxidized [2Fe-2S]-[ferredoxin] + 2 S-adenosyl-L-methionine + 4 H(+) = [[Fe-S] cluster scaffold protein] + N(6)-[(R)-dihydrolipoyl]-L-lysyl-[protein] + 4 Fe(3+) + 2 hydrogen sulfide + 2 5'-deoxyadenosine + 2 L-methionine + 2 reduced [2Fe-2S]-[ferredoxin] [RHEA:16585]

Not placed at a step:
Other members. Genes: EYC84_002455 (A0A5M9JKW9)

Pathway: protein lipoylation via endogenous pathway (protein modification) in Monilinia fructicola.
